Hexose metabolism in Neobacillus bataviensis

Class: Carbohydrate metabolism. Proteins placed by automatic annotation (unreviewed entries).

Member: aldose 1-epimerase (EC 5.1.3.3). Genes: FB550_112128 (A0A561CX38), FB550_10857 (A0A561D5S9)
  alpha-D-glucose = beta-D-glucose [RHEA:10264]
